A KEGG organism pathway
Organism: Dyella japonica (Prokaryotes > Bacteria > other Gammaproteobacteria > Dyella)
The steps and any description are KEGG's general ones. This genome's genes are matched to them by orthology.

## Reaction sequence 1
(1) Glycine + Lipoylprotein <=> [Protein]-S8-aminomethyldihydrolipoyllysine + CO2 (R03425, EC 1.4.4.2). Catalysed by glycine cleavage system P protein (glycine dehydrogenase): HY57_16000.
(2) [Protein]-S8-aminomethyldihydrolipoyllysine + Tetrahydrofolate <=> Dihydrolipoylprotein + 5,10-Methylenetetrahydrofolate + Ammonia (R04125, EC 2.1.2.10). Catalysed by glycine cleavage system T protein (aminomethyltransferase): gcvT (HY57_19900).
(3) Dihydrolipoylprotein => Lipoylprotein. Dihydrolipoylprotein + NAD+ <=> Lipoylprotein + NADH + H+ (R03815, EC 1.8.1.4). Catalysed by dihydrolipoyl dehydrogenase: HY57_05505, HY57_11105.
(4) From the substrate of step 2: Glycine + Tetrahydrofolate => Ammonia + 5,10-Methylenetetrahydrofolate. Glycine + Tetrahydrofolate + NAD+ <=> 5,10-Methylenetetrahydrofolate + Ammonia + CO2 + NADH + H+ (R01221, EC 1.4.1.27). Catalysed by glycine cleavage system P protein (glycine dehydrogenase): HY57_16000; dihydrolipoyl dehydrogenase: HY57_05505, HY57_11105; glycine cleavage system T protein (aminomethyltransferase): gcvT; glycine cleavage system H protein: HY57_19895.

## Reaction sequence 2
(1) L-Serine + L-Homocysteine => L-Cystathionine. L-Serine + L-Homocysteine <=> L-Cystathionine + H2O (R01290, EC 4.2.1.22). Catalysed by cystathionine beta-synthase: HY57_20085.
(2) L-Cystathionine <=> L-Cysteine. L-Cystathionine + H2O <=> L-Cysteine + Ammonia + 2-Oxobutanoate (R01001, EC 4.4.1.1). Catalysed by cystathionine gamma-lyase: HY57_20045.

## Reaction sequence 3 (genes listed for only part of it)
(1) L-Aspartate => 4-Phospho-L-aspartate. ATP + L-Aspartate <=> ADP + 4-Phospho-L-aspartate (R00480, EC 2.7.2.4). Catalysed by bifunctional diaminopimelate decarboxylase / aspartate kinase: HY57_07385.
(2) 4-Phospho-L-aspartate => L-Aspartate 4-semialdehyde. L-Aspartate 4-semialdehyde + Orthophosphate + NADP+ <=> 4-Phospho-L-aspartate + NADPH + H+ (R02291, EC 1.2.1.11). Catalysed by aspartate-semialdehyde dehydrogenase: HY57_15655.
(3) L-Aspartate 4-semialdehyde <=> L-Homoserine. L-Homoserine + NAD+ <=> L-Aspartate 4-semialdehyde + NADH + H+ (R01773, EC 1.1.1.3). Catalysed by homoserine dehydrogenase: HY57_02480, HY57_19730. Alternatively: L-Homoserine + NADP+ <=> L-Aspartate 4-semialdehyde + NADPH + H+ (R01775, EC 1.1.1.3). Catalysed by homoserine dehydrogenase: HY57_02480, HY57_19730.
(4) L-Homoserine => O-Phospho-L-homoserine. ATP + L-Homoserine <=> ADP + O-Phospho-L-homoserine (R01771, EC 2.7.1.39). Catalysed by homoserine kinase: HY57_02485.
(5) O-Phospho-L-homoserine => L-Threonine. Reaction R01466. No gene is listed for this step.

## Reaction sequence 4 (genes listed for only part of it)
(1) 3-Phospho-D-glycerate <=> 3-Phosphonooxypyruvate. 3-Phospho-D-glycerate + NAD+ <=> 3-Phosphonooxypyruvate + NADH + H+ (R01513, EC 1.1.1.95). Catalysed by D-3-phosphoglycerate dehydrogenase / 2-oxoglutarate reductase: HY57_08635.
(2) 3-Phosphonooxypyruvate <=> O-Phospho-L-serine. O-Phospho-L-serine + 2-Oxoglutarate <=> 3-Phosphonooxypyruvate + L-Glutamate (R04173, EC 2.6.1.52). Catalysed by phosphoserine aminotransferase: HY57_12335.
(3) O-Phospho-L-serine => L-Serine. Reaction R00582. No gene is listed for this step.

## Further reactions
  Glycine <=> L-Serine. 5,10-Methylenetetrahydrofolate + Glycine + H2O <=> Tetrahydrofolate + L-Serine (R00945, EC 2.1.2.1). Catalysed by glycine hydroxymethyltransferase: glyA (HY57_19525).
  L-Serine => Pyruvate. L-Serine <=> Pyruvate + Ammonia (R00220, EC 4.3.1.17, 4.3.1.19). Catalysed by L-serine dehydratase: HY57_19715; threonine dehydratase: HY57_02595, HY57_02690.
  L-Threonine <=> Glycine. L-Threonine <=> Glycine + Acetaldehyde (R00751, EC 4.1.2.48). Catalysed by threonine aldolase: HY57_19650.
  Glycine <=> L-2-Amino-3-oxobutanoic acid. Acetyl-CoA + Glycine <=> CoA + L-2-Amino-3-oxobutanoic acid (R00371, EC 2.3.1.29). Catalysed by glycine C-acetyltransferase: HY57_16075.
  Glycine <=> L-Allothreonine. L-Allothreonine <=> Glycine + Acetaldehyde (R06171, EC 4.1.2.48). Catalysed by threonine aldolase: HY57_19650.
  L-Threonine => 2-Oxobutanoate. L-Threonine <=> 2-Oxobutanoate + Ammonia (R00996, EC 4.3.1.19). Catalysed by threonine dehydratase: HY57_02595, HY57_02690.
  L-Threonine => L-2-Amino-3-oxobutanoic acid. L-Threonine + NAD+ <=> L-2-Amino-3-oxobutanoic acid + NADH + H+ (R01465, EC 1.1.1.103). Catalysed by threonine 3-dehydrogenase: HY57_16065.
  L-Serine <=> D-Serine (R00589, EC 5.1.1.10). Catalysed by amino-acid racemase: HY57_08985.
  L-Serine => L-Cysteine. L-Serine + Hydrogen sulfide <=> L-Cysteine + H2O (R00891, EC 4.2.1.22). Catalysed by cystathionine beta-synthase: HY57_20085.
  L-Serine => Phosphatidylserine. CDP-diacylglycerol + L-Serine <=> CMP + Phosphatidylserine (R01800, EC 2.7.8.8). Catalysed by CDP-diacylglycerol---serine O-phosphatidyltransferase: pssA (HY57_04300); CDP-diacylglycerol---serine O-phosphatidyltransferase: HY57_19285.
  L-Serine => L-Tryptophan. L-Serine + Indoleglycerol phosphate <=> L-Tryptophan + D-Glyceraldehyde 3-phosphate + H2O (R02722, EC 4.2.1.20). Catalysed by tryptophan synthase alpha chain: HY57_15620; tryptophan synthase beta chain: HY57_15625.
  D-Glycerate <=> Hydroxypyruvate. D-Glycerate + NAD+ <=> Hydroxypyruvate + NADH + H+ (R01388, EC 1.1.1.81). Catalysed by glyoxylate/hydroxypyruvate/2-ketogluconate reductase: HY57_15660.
  D-Glycerate <=> Hydroxypyruvate. D-Glycerate + NADP+ <=> Hydroxypyruvate + NADPH + H+ (R01392, EC 1.1.1.79, 1.1.1.81). Catalysed by glyoxylate/hydroxypyruvate/2-ketogluconate reductase: HY57_15660.
  D-Glycerate => 3-Phospho-D-glycerate. ATP + D-Glycerate <=> ADP + 3-Phospho-D-glycerate (R01514, EC 2.7.1.31). Catalysed by D-glycerate 3-kinase: HY57_19230.
  2-Phospho-D-glycerate <=> 3-Phospho-D-glycerate (R01518, EC 5.4.2.11). Catalysed by 2,3-bisphosphoglycerate-dependent phosphoglycerate mutase: gpmA (HY57_04180).

This pathway is Glycine, serine and threonine metabolism - Dyella japonica.
KEGG pathway dja00260
Class: Metabolism > Amino acid metabolism

## Modules complete in this genome
  Cysteine biosynthesis, homocysteine + serine => cysteine (M00338)
  Glycine cleavage system (M00621)
